D-ribose degradation in Microbacterium kyungheense

Class: Carbohydrate metabolism. Proteins placed by automatic annotation (unreviewed entries).

Sub-pathway: D-ribose 5-phosphate from beta-D-ribopyranose
Step 1 of 2: D-ribose pyranase (EC 5.4.99.62). Genes: rbsD (FB391_3759, A0A543EAN3)
  beta-D-ribopyranose = beta-D-ribofuranose [RHEA:25432]
Step 2 of 2: ribokinase (EC 2.7.1.15). Genes: rbsK (FB391_3210, A0A543EQH0)
  D-ribose + ATP = D-ribose 5-phosphate + ADP + H(+) [RHEA:13697]
